One subsystem of 238.47 (emmamglass/ProbioticsAndWomensHealth), a genome-scale metabolic model of Elizabethkingia meningoseptica: 7 reactions and 14 genes.
The model file names no subsystems; reactions are grouped by the subsystem or pathway that their identifiers have in BiGG, VMH, KEGG or MetaCyc, so a group may be only a fragment of its pathway.
The model names genes by KEGG entries, such as mtv:RVBD_0781. These are probably homologs, not this organism's own genes.

- L-Dopa + O2 -> 4-(L-Alanin-3-yl)-2-hydroxy-cis,cis-muconate 6-semialdehyde + H+ in the cytosol. 3,4-Dihydroxy-L-Phenylalanine:Oxygen 4,5-Oxidoreductase (Recyclizing) (EC 1.13.11.-, 1.13.11.29), encoded by mtv:RVBD_0781 or emg:BBD33_14505.
- 3,4-Dihydroxymandelaldehyde + NADH + H+ <-> 3,4-Dihydroxyphenylethyleneglycol + NAD in the cytosol. 3,4-Dihydroxyphenylglycolaldehyde Reductase (EC 1.1.1.1), encoded by hya:HY04AAS1_1631 or paej:H70737_30070 or bcr:BCAH187_A3528 or bcer:BCK_17725 or clac:EG342_11865 or calo:Cal7507_3911 or emg:BBD33_07585.
- Fumarylacetoacetate + H2O -> Acetoacetate + H+ + Fumarate in the cytosol. 4-Fumarylacetoacetate fumarylhydrola (EC 3.7.1.2), encoded by emg:BBD33_14700.
- 5-Carboxymethyl-2-hydroxymuconate <-> 5-Carboxy-2-oxohept-3-enedioate in the cytosol. 5-Carboxymethyl-2-Hydroxymuconate Delta2,Delta4-2-Oxo,Delta3-Isomerase (EC 5.3.3.10), encoded by emg:BBD33_00895.
- 3-Fumarylpyruvate + H2O -> Pyruvate + H+ + Fumarate in the cytosol. 3-Fumarylpyruvate Fumarylhydrolase (EC 3.7.1.-, 3.7.1.20, 3.7.1.5), encoded by sdj:NCTC13534_04674.
- Homogentisate + O2 -> 4-Maleylacetoacetate + H+ in the cytosol. Homogentisate 1,2-dioxygenase (EC 1.13.11.5), encoded by emg:BBD33_14680.
- Gentisate + O2 -> Maleylpyruvate + H+ in the cytosol. Gentisate:oxygen 1,2-oxidoreductase (decyclizing) (EC 1.13.11.4), encoded by mgo:AFA91_26575.

Subsystem: Tyrosine metabolism